Adenosylcobalamin biosynthesis in Halanaerobium hydrogeniformans

Class: Cofactor biosynthesis. Proteins placed by automatic annotation (unreviewed entries).

Sub-pathway: cob(II)yrinate a,c-diamide from sirohydrochlorin (anaerobic route)
Step 6 of 10: cobalt-precorrin-5B (C(1))-methyltransferase (EC 2.1.1.195). Genes: cbiD (Halsa_2202, E4RKA1)
  Co-precorrin-5B + S-adenosyl-L-methionine = Co-precorrin-6A + S-adenosyl-L-homocysteine [RHEA:26285]
Step 10 of 10: cobyrinate a,c-diamide synthase (glutamine-hydrolyzing) (EC 6.3.5.11). Genes: cbiA (Halsa_2194, E4RK36)
  cob(II)yrinate + 2 L-glutamine + 2 ATP + 2 H2O = cob(II)yrinate a,c diamide + 2 L-glutamate + 2 ADP + 2 phosphate + 2 H(+) [RHEA:26289]

Sub-pathway: adenosylcobalamin from cob(II)yrinate a,c-diamide
Step 2 of 7: corrinoid adenosyltransferase (EC 2.5.1.17). Genes: Halsa_0994 (E4RMA7)
  2 cob(II)yrinate a,c diamide + reduced [electron-transfer flavoprotein] + 2 ATP = 2 adenosylcob(III)yrinate a,c-diamide + 2 triphosphate + oxidized [electron-transfer flavoprotein] + 3 H(+) [RHEA:11528]
  2 cob(II)alamin + reduced [electron-transfer flavoprotein] + 2 ATP = 2 adenosylcob(III)alamin + 2 triphosphate + oxidized [electron-transfer flavoprotein] + 3 H(+) [RHEA:28671]
Step 5 of 7: adenosylcobinamide-phosphate guanylyltransferase (EC 2.7.7.62); adenosylcobinamide kinase (EC 2.7.1.156). Genes: Halsa_2189 (E4RK31)
  adenosylcob(III)inamide phosphate + GTP + H(+) = adenosylcob(III)inamide-GDP + diphosphate [RHEA:22712]
  adenosylcob(III)inamide + GTP = adenosylcob(III)inamide phosphate + GDP + H(+) [RHEA:15765]
  adenosylcob(III)inamide + ATP = adenosylcob(III)inamide phosphate + ADP + H(+) [RHEA:15769]
Step 7 of 7: adenosylcobinamide-GDP ribazoletransferase (EC 2.7.8.26). Genes: cobS (Halsa_2188, E4RK30)
  alpha-ribazole + adenosylcob(III)inamide-GDP = adenosylcob(III)alamin + GMP + H(+) [RHEA:16049]
  alpha-ribazole 5'-phosphate + adenosylcob(III)inamide-GDP = adenosylcob(III)alamin 5'-phosphate + GMP + H(+) [RHEA:23560]

Not placed at a step:
Member: threonine-phosphate decarboxylase (EC 4.1.1.81). Genes: Halsa_2191 (E4RK33)
  O-phospho-L-threonine + H(+) = (R)-1-aminopropan-2-yl phosphate + CO2 [RHEA:11492]
Other members. Genes: cobD (Halsa_2193, E4RK35), Halsa_2196 (E4RK95), Halsa_2197 (E4RK96), Halsa_2198 (E4RK97), Halsa_2199 (E4RK98), Halsa_2200 (E4RK99), Halsa_2201 (E4RKA0), Halsa_2203 (E4RKA2), cobQ (Halsa_2205, E4RKA4), cobQ (Halsa_2206, E4RKA5)
